Pathway: Novobiocin biosynthesis - Kytococcus sedentarius
KEGG pathway kse00401
Organism: Kytococcus sedentarius (Prokaryotes > Bacteria > Actinomycetota > Kytococcus)
Derived from the reference map by orthology, which does not show that the pathway is active here.
Class: Metabolism > Biosynthesis of other secondary metabolites

## Reactions
L-Tyrosine <=> 3-(4-Hydroxyphenyl)pyruvate. L-Tyrosine + 2-Oxoglutarate <=> 3-(4-Hydroxyphenyl)pyruvate + L-Glutamate (R00734, EC 2.6.1.1, 2.6.1.9). Catalysed by aspartate aminotransferase: Ksed_21060; histidinol-phosphate aminotransferase: Ksed_02340, Ksed_09680.
Prephenate => 3-(4-Hydroxyphenyl)pyruvate. Prephenate + NAD+ <=> 3-(4-Hydroxyphenyl)pyruvate + CO2 + NADH + H+ (R01728, EC 1.3.1.12). Catalysed by chorismate mutase / prephenate dehydrogenase: Ksed_23140.

## Compounds on the reference map, across all species
L-Tyrosine; L-Proline; Prephenate; 3-(4-Hydroxyphenyl)pyruvate; Coumermycin A1; Novobiocin; Clorobiocin; 3-Dimethylallyl-4-hydroxyphenylpyruvate; 3-Dimethylallyl-4-hydroxymandelic acid; 3-Dimethylallyl-4-hydroxybenzoate; 3-Dimethylallyl-4-hydroxybenzaldehyde; 3-Dimethylallyl-beta-hydroxy-L-tyrosyl-[pcp]; L-Tyrosyl-[pcp]; beta-Hydroxy-L-tyrosyl-[pcp]; beta-Keto-L-tyrosyl-[pcp]; 2-Hydroxy-beta-keto-L-tyrosyl-[pcp]; 3-Amino-4,7-dihydroxycoumarin; 3-Amino-4,7-dihydroxy-8-chlorocoumarin; L-Prolyl-[pcp]; Chlorobiocic acid; Novclobiocin 105; Novclobiocin 104; Novobiocic acid; Demethyldecarbamoylnovobiocin; Decarbamoylnovobiocin; 3-Methylpyrrole-2,4-dicarboxylic acid; Coumermic acid; Coumermycin D; dTDP-5-dimethyl-L-lyxose; Pyrrole-2-carbonyl-[pcp]; 8-Demethylnovobiocic acid; 5-[[(4,7-Dihydroxy-2-oxo-2H-1-benzopyran-3-yl)amino]carbonyl]-4-methyl-1H-pyrrole-3-carboxylate

## Drugs
Coumermycin (USAN)

## Related pathways
Arginine and proline metabolism; Phenylalanine, tyrosine and tryptophan biosynthesis
